DUMP biosynthesis in Tibeticola sediminis

Class: Pyrimidine metabolism. Proteins placed by automatic annotation (unreviewed entries).

Sub-pathway: dUMP from dCTP (dUTP route)
Step 1 of 2: dCTP deaminase (EC 3.5.4.13). Genes: dcd (EDC62_0452, A0A3N4VFS7)
  dCTP + H2O + H(+) = dUTP + NH4(+) [RHEA:22680]
Step 2 of 2: dUTP diphosphatase (EC 3.6.1.23). Genes: dut (EDC62_0508, A0A3N4UQ83)
  dUTP + H2O = dUMP + diphosphate + H(+) [RHEA:10248]
